L-phenylalanine degradation in Dacryopinax primogenitus

Class: Amino-acid degradation. Proteins placed by automatic annotation (unreviewed entries).

Other members. Genes: DACRYDRAFT_50994 (M5FXG8)
